Cofactor and Prosthetic Group Biosynthesis in Sphaerotilus natans subsp natans DSM 6575
Subsystem of EMBL GEMs Sphaerotilus natans subsp natans DSM 6575, a genome-scale metabolic model of Sphaerotilus natans subsp natans DSM 6575. It holds 148 reactions and 126 genes.
The model file names no subsystems; reactions are grouped by the subsystem or pathway that their identifiers have in BiGG, VMH, KEGG or MetaCyc, so a group may be only a fragment of its pathway.

- Chorismate + L-Glutamine → 4-amino-4-deoxychorismate + L-Glutamate in the cytosol. 4-amino-4-deoxychorismate synthase (EC 2.6.1.85), encoded by WP_081838105.1.
- 4-amino-4-deoxychorismate → 4-Aminobenzoate + H+ + Pyruvate in the cytosol. 4-aminobenzoate synthase (EC 4.1.3.38), encoded by WP_037478549.1 or WP_081838105.1.
- 4-Aminobenzoate + 6-hydroxymethyl-dihydropterin pyrophosphate → Dihydropteroate + Diphosphate in the cytosol. Dihydropteroate synthase (EC 2.5.1.15), encoded by WP_051631466.1.
- ATP + Dihydropteroate + L-Glutamate → ADP + 7,8-Dihydrofolate + H+ + Phosphate in the cytosol. Dihydrofolate synthase (EC 6.3.2.17), encoded by WP_037486174.1.
- 7,8-Dihydrofolate + H+ + NADPH ⇌ NADP+ + 5,6,7,8-Tetrahydrofolate in the cytosol. Dihydrofolate reductase (EC 1.5.1.3), encoded by WP_037483978.1.
- Glyceraldehyde 3-phosphate + H+ + Pyruvate → CO2 + 1-deoxy-D-xylulose 5-phosphate in the cytosol. 1-deoxy-D-xylulose 5-phosphate synthase (EC 2.2.1.7), encoded by WP_037479293.1.
- 1-deoxy-D-xylulose 5-phosphate + H+ + NADPH → 2-C-methyl-D-erythritol 4-phosphate + NADP+ in the cytosol. 1-deoxy-D-xylulose reductoisomerase (EC 1.1.1.267), encoded by WP_051631469.1.
- 2-C-methyl-D-erythritol 4-phosphate + CTP + H+ → 4-(cytidine 5'-diphospho)-2-C-methyl-D-erythritol + Diphosphate in the cytosol. 2-C-methyl-D-erythritol 4-phosphate cytidylyltransferase (EC 2.7.7.60), encoded by WP_081837885.1.
- 4-(cytidine 5'-diphospho)-2-C-methyl-D-erythritol + ATP → 2-phospho-4-(cytidine 5'-diphospho)-2-C-methyl-D-erythritol + ADP + H+ in the cytosol. 4-(cytidine 5'-diphospho)-2-C-methyl-D-erythritol kinase (EC 2.7.1.148), encoded by WP_037485825.1.
- 2-phospho-4-(cytidine 5'-diphospho)-2-C-methyl-D-erythritol → 2-C-methyl-D-erythritol 2,4-cyclodiphosphate + CMP in the cytosol. 2-C-methyl-D-erythritol 2,4-cyclodiphosphate synthase (EC 4.6.1.12), encoded by WP_037477169.1.
- 2-C-methyl-D-erythritol 2,4-cyclodiphosphate + NADH → 1-hydroxy-2-methyl-2-(E)-butenyl 4-diphosphate + H2O + NAD+ in the cytosol. 2C-methyl-D-erythritol 2,4 cyclodiphosphate dehydratase, encoded by WP_037481371.1 or WP_037483431.1.
- H+ + 1-hydroxy-2-methyl-2-(E)-butenyl 4-diphosphate + NADH → Dimethylallyl diphosphate + H2O + NAD+ in the cytosol. 1-hydroxy-2-methyl-2-(E)-butenyl 4-diphosphate reductase (dmpp) (EC 1.17.1.2), encoded by WP_037479366.1 or WP_037483956.1.
- Dimethylallyl diphosphate + Isopentenyl diphosphate → Geranyl diphosphate + Diphosphate in the cytosol. Dimethylallyltranstransferase (EC 2.5.1.1), encoded by WP_037479291.1.
- Geranyl diphosphate + Isopentenyl diphosphate → Farnesyl diphosphate + Diphosphate in the cytosol. Geranyltranstransferase (EC 2.5.1.10), encoded by WP_037477648.1 or WP_037479291.1.
- Farnesyl diphosphate + H2O + Protoheme → Heme O + Diphosphate in the cytosol. Heme O synthase (EC 2.5.1.-), encoded by WP_037481114.1.
- Farnesyl diphosphate + 5 Isopentenyl diphosphate → All-trans-Octaprenyl diphosphate + 5 Diphosphate in the cytosol. Octaprenyl pyrophosphate synthase (EC 2.5.1.90), encoded by WP_076458787.1.
- 1,4-Dihydroxy-2-naphthoate + H+ + All-trans-Octaprenyl diphosphate → 2-Demethylmenaquinol 8 + CO2 + Diphosphate in the cytosol. 1,4-dihydroxy-2-naphthoate octaprenyltransferase (EC 2.5.1.74), encoded by WP_051631799.1.
- 2-Demethylmenaquinol 8 + S-Adenosyl-L-methionine → S-Adenosyl-L-homocysteine + H+ + Menaquinol 8 in the cytosol. S-adenosylmethione:2-demthylmenaquinole methyltransferase (menaquinone 8) (EC 2.1.1.163), encoded by WP_037480106.1 or WP_051631878.1.
- 4-Hydroxybenzoate + All-trans-Octaprenyl diphosphate → 3-Octaprenyl-4-hydroxybenzoate + Diphosphate in the cytosol. Hydroxybenzoate octaprenyltransferase (EC 2.5.1.39), encoded by WP_037482650.1.
- 3-Octaprenyl-4-hydroxybenzoate + H+ → 2-Octaprenylphenol + CO2 in the cytosol. Octaprenyl-hydroxybenzoate decarboxylase (EC 4.1.1.98), encoded by WP_037481274.1 or WP_037484150.1 or (WP_037481274.1 and WP_037484150.1).
- 2-Octaprenylphenol + 0.5 O2 → 2-Octaprenyl-6-hydroxyphenol in the cytosol. 2-Octaprenylphenol hydroxylase, encoded by WP_037480561.1.
- Farnesyl diphosphate + 8 Isopentenyl diphosphate → 8 Diphosphate + Undecaprenyl diphosphate in the cytosol. Undecaprenyl diphosphate synthase (EC 2.5.1, 2.5.1.31, 2.5.1.), encoded by WP_037477753.1.
- H+ + 1-hydroxy-2-methyl-2-(E)-butenyl 4-diphosphate + NADH → H2O + Isopentenyl diphosphate + NAD+ in the cytosol. 1-hydroxy-2-methyl-2-(E)-butenyl 4-diphosphate reductase (ipdp) (EC 1.17.1.2), encoded by WP_037479366.1 or WP_037483956.1.
- 1-deoxy-D-xylulose 5-phosphate + NAD+ + O-Phospho-4-hydroxy-L-threonine → CO2 + H+ + 2 H2O + NADH + Pyridoxine 5'-phosphate + Phosphate in the cytosol. Pyridoxine 5'-phosphate synthase, encoded by WP_037480505.1 or (WP_051631915.1 and WP_081838145.1).
- O2 + Pyridoxine 5'-phosphate → Hydrogen peroxide + Pyridoxal 5'-phosphate in the cytosol. Pyridoxine 5'-phosphate oxidase (EC 1.4.3.5), encoded by WP_037481278.1 or WP_081837915.1.
- D-Alanine + Pyridoxal 5'-phosphate → Pyridoxamine 5'-phosphate + Pyruvate in the cytosol. D-alanine transaminase, encoded by WP_037481270.1.
- H2O + Pyridoxamine 5'-phosphate → Phosphate + Pyridoxamine in the cytosol. Hypothetical enyme (EC 3.1.3.74), no gene assigned.
- H2O + O2 + Pyridoxamine 5'-phosphate → Hydrogen peroxide + Ammonium + Pyridoxal 5'-phosphate in the cytosol. Pyridoxamine 5'-phosphate oxidase (EC 1.4.3.5), encoded by WP_037481278.1 or WP_081837915.1.
- L-Alanine + Pyridoxal 5'-phosphate → Pyridoxamine 5'-phosphate + Pyruvate in the cytosol. Alanine transaminase, encoded by WP_037481270.1.
- H2O + Pyridoxine 5'-phosphate → Phosphate + Pyridoxine in the cytosol. Pyridoxine 5-phosphate phosphatase (EC 3.1.3.74), no gene assigned.
- ATP + L-Cysteine + 1-deoxy-D-xylulose 5-phosphate + L-Tyrosine → 4-Methyl-5-(2-phosphoethyl)-thiazole + L-Alanine + AMP + CO2 + H+ + H2O + Diphosphate + 4-Hydroxy-benzyl alcohol in the cytosol. Thiazole phosphate synthesis, encoded by WP_037477222.1 or WP_051631695.1.
- 2-Methyl-4-amino-5-hydroxymethylpyrimidine diphosphate + 4-Methyl-5-(2-phosphoethyl)-thiazole + H+ → Diphosphate + Thiamin monophosphate in the cytosol. Thiamine-phosphate diphosphorylase (EC 2.5.1.3), no gene assigned.
- ATP + Thiamin monophosphate → ADP + Thiamine diphosphate in the cytosol. Thiamine-phosphate kinase (EC 2.7.4.16), encoded by WP_037477222.1.
- H2O + Thiamine diphosphate → H+ + Phosphate + Thiamin monophosphate in the cytosol. Thiamin pyrophosphatase (EC 3.6.1.15), encoded by WP_037481617.1.
- 2 H2O + Thiamine diphosphate → H+ + 2 Phosphate + Thiamin in the cytosol. Acidphosphatase (EC 3.1.3.2), no gene assigned.
- ATP + L-Cysteine + L-Glutamate → ADP + Gamma-L-Glutamyl-L-cysteine + H+ + Phosphate in the cytosol. Gamma-glutamylcysteine synthetase (EC 6.3.2.2), no gene assigned.
- ATP + Gamma-L-Glutamyl-L-cysteine + Glycine → ADP + Reduced glutathione + H+ + Phosphate in the cytosol. Glutathione synthetase (EC 6.3.2.3), encoded by WP_037477209.1.
- Formaldehyde + Reduced glutathione ⇌ Hydroxymethylglutathione in the cytosol. Formaldehyde glutathione ligase (spontaneous) (EC 4.4.1.22), spontaneous (no gene).
- Hydroxymethylglutathione + NAD+ ⇌ S-Formylglutathione + H+ + NADH in the cytosol. Formaldehyde dehydrogenase (EC 1.1.1, 1.1.1.284), encoded by WP_037484964.1.
- S-Formylglutathione + H2O → Formate + Reduced glutathione + H+ in the cytosol. S-Formylglutathione hydralase (EC 3.1.2.12), encoded by WP_037484962.1.
- ATP + L-Glutamate + TRNA (Glu) → AMP + L-Glutamyl-tRNA(Glu) + Diphosphate in the cytosol. Glutamyl-tRNA synthetase (EC 6.1.1.24), encoded by WP_037486030.1.
- L-Glutamyl-tRNA(Glu) + H+ + NADPH → L-Glutamate 1-semialdehyde + NADP+ + TRNA (Glu) in the cytosol. Glutamyl-tRNA reductase (EC 1.2.1.70), encoded by WP_037484103.1.
- L-Glutamate 1-semialdehyde ⇌ 5-Amino-4-oxopentanoate in the cytosol. Glutamate-1-semialdehyde aminotransferase (EC 5.4.3.8), encoded by WP_037480973.1 or WP_037483031.1.
- 2 5-Amino-4-oxopentanoate → H+ + 2 H2O + Porphobilinogen in the cytosol. Porphobilinogen synthase (EC 4.2.1.24), encoded by WP_037484920.1.
- H2O + 4 Porphobilinogen → Hydroxymethylbilane + 4 Ammonium in the cytosol. Hydroxymethylbilane synthase (EC 4.3.1.8), no gene assigned.
- Hydroxymethylbilane → H2O + Uroporphyrinogen III in the cytosol. Uroporphyrinogen-III synthase (EC 4.2.1.75), no gene assigned.
- 2 S-Adenosyl-L-methionine + Uroporphyrinogen III → 2 S-Adenosyl-L-homocysteine + Dihydrosirohydrochlorin + H+ in the cytosol. Uroporphyrinogen methyltransferase (EC 2.1.1.107), encoded by WP_037484221.1.
- Dihydrosirohydrochlorin + NAD+ → H+ + NADH + Sirohydrochlorin in the cytosol. Sirohydrochlorin dehydrogenase (NAD) (EC 1.3.1.76), encoded by WP_037484221.1.
- Fe2+ + Sirohydrochlorin → 3 H+ + Siroheme in the cytosol. Sirohydrochlorin ferrochelatase (EC 4.99.1.4), encoded by WP_037484221.1.
- 4 H+ + Uroporphyrinogen III → 4 CO2 + Coproporphyrinogen III in the cytosol. Uroporphyrinogen decarboxylase (uroporphyrinogen III) (EC 4.1.1.37), encoded by WP_037483096.1.
- Coproporphyrinogen III + 2 H+ + O2 → 2 CO2 + 2 H2O + Protoporphyrinogen IX in the cytosol. Coproporphyrinogen oxidase (O2 required) (EC 1.3.3.3), encoded by WP_037479013.1.
- 1.5 O2 + Protoporphyrinogen IX → 3 H2O + Protoporphyrin in the cytosol. Protoporphyrinogen oxidase (aerobic) (EC 1.3.3.4), encoded by WP_037479857.1 or WP_037484097.1.
- Fe2+ + Protoporphyrin → 2 H+ + Protoheme in the cytosol. Ferrochelatase (EC 4.99.1.1), encoded by WP_037485890.1.
- 2 S-Adenosyl-L-methionine + Coproporphyrinogen III → 2 CO2 + 2 5'-Deoxyadenosine + 2 L-Methionine + Protoporphyrinogen IX in the cytosol. Oxygen Independent coproporphyrinogen-III oxidase (EC 1.3.99.22), encoded by WP_051632120.1 or WP_051632147.1.
- 5'-Deoxyadenosine + H2O → 5'-deoxyribose + Adenine in the cytosol. 5'-deoxyadenosine nuclosidase, encoded by WP_051631901.1.
- L-Glutamate + 2-Oxo-3-hydroxy-4-phosphobutanoate ⇌ 2-Oxoglutarate + O-Phospho-4-hydroxy-L-threonine in the cytosol. O-Phospho-4-hydroxy-L-threonine:2-oxoglutarate aminotransferase (EC 2.6.1.52), encoded by WP_037479129.1.
- 2-Demethylmenaquinone 8 + S-Adenosyl-L-methionine → S-Adenosyl-L-homocysteine + H+ + Menaquinone 8 in the cytosol. S-adenosylmethione:2-demethylmenaquinone methyltransferase, encoded by WP_037478045.1 or WP_037480106.1.
- L-Aspartate + Menaquinone 8 → H+ + Iminoaspartate + Menaquinol 8 in the cytosol. L-aspartate oxidase, encoded by WP_081838168.1.
- Dihydroxyacetone phosphate + Iminoaspartate → 2 H2O + Phosphate + Quinolinate in the cytosol. Quinolinate synthase (EC 2.5.1.72), encoded by WP_037483001.1.
- 2 H+ + 5-Phospho-alpha-D-ribose 1-diphosphate + Quinolinate → CO2 + Nicotinate D-ribonucleotide + Diphosphate in the cytosol. Nicotinate-nucleotide diphosphorylase (carboxylating) (EC 2.4.2.19), encoded by WP_051631512.1 or WP_081837928.1.
- 5-amino-1-(5-phospho-D-ribosyl)imidazole + H2O → 4-Amino-2-methyl-5-phosphomethylpyrimidine + 2 Formate + 4 H+ in the cytosol. 4-amino-2-methyl-5-phosphomethylpyrimidine synthetase, encoded by WP_037479659.1.
- 4-Amino-2-methyl-5-phosphomethylpyrimidine + ATP → 2-Methyl-4-amino-5-hydroxymethylpyrimidine diphosphate + ADP in the cytosol. Phosphomethylpyrimidine kinase (EC 2.7.4.7), encoded by WP_037479663.1 or WP_037480975.1.
- 2-Methyl-4-amino-5-hydroxymethylpyrimidine diphosphate + H2O → 4-Amino-2-methyl-5-phosphomethylpyrimidine + H+ + Phosphate in the cytosol. 2-Methyl-4-amino-5-hydroxymethylpyrimidine diphosphatase, encoded by WP_037481617.1.
- 5-amino-1-(5-phospho-D-ribosyl)imidazole + H2O + NAD+ → 4-Amino-2-methyl-5-phosphomethylpyrimidine + 2 Formate + 3 H+ + NADH in the cytosol. 4-amino-2-methyl-5-phosphomethylpyrimidine synthetase, encoded by WP_037479659.1.
- L-Aspartate + H+ → Beta-Alanine + CO2 in the cytosol. Aspartate 1-decarboxylase (EC 4.1.1.15), encoded by WP_037479087.1 or WP_037485579.1.
- Beta-Alanine + ATP + (R)-Pantoate → AMP + H+ + (R)-Pantothenate + Diphosphate in the cytosol. Pantothenate synthase (EC 6.3.2.1), encoded by WP_037485388.1.
- ATP + (R)-Pantothenate → D-4'-Phosphopantothenate + ADP + H+ in the cytosol. Pantothenate kinase (EC 2.7.1.33), encoded by WP_037477441.1.
- D-4'-Phosphopantothenate + CTP + L-Cysteine → N-((R)-4-Phosphopantothenoyl)-L-cysteine + CMP + H+ + Diphosphate in the cytosol. Phosphopantothenate-cysteine ligase (EC 6.3.2.5), encoded by WP_051631490.1.
- N-((R)-4-Phosphopantothenoyl)-L-cysteine + H+ → CO2 + Pantetheine 4'-phosphate in the cytosol. Phosphopantothenoylcysteine decarboxylase (EC 4.1.1.36), encoded by WP_051631490.1.
- ATP + H+ + Pantetheine 4'-phosphate → Dephospho-CoA + Diphosphate in the cytosol. Pantetheine-phosphate adenylyltransferase (EC 2.7.7.3), encoded by WP_076458432.1.
- ATP + Dephospho-CoA → ADP + CoA + H+ in the cytosol. Dephospho-CoA kinase (EC 2.7.1.24), encoded by WP_051631768.1.
- L-Aspartate + Ubiquinone-8 → H+ + Iminoaspartate + Ubiquinol-8 in the cytosol. L-aspartate oxidase, encoded by WP_081838168.1.
- L-Aspartate + Fumarate → H+ + Iminoaspartate + Succinate in the cytosol. L-aspartate oxidase (EC 1.5.99), encoded by WP_081838168.1.
- L-Aspartate + O2 → H+ + Hydrogen peroxide + Iminoaspartate in the cytosol. L-aspartate oxidase (EC 1.4.3.16), encoded by WP_081838168.1.
- L-Cysteine + Dethiobiotin → L-Alanine + Biotin + 2 H+ in the cytosol. Biotin synthase (ala-L producing), encoded by WP_076458900.1.
- Dethiobiotin + 2 Sulfur ⇌ Biotin + Hydrogen sulfide in the cytosol. Biotin synthase (EC 2.8.1.6), no gene assigned.
- S-Adenosyl-L-methionine + Dethiobiotin + Sulfur → Biotin + 5'-Deoxyadenosine + H+ + L-Methionine in the cytosol. Biotin synthase (EC 2.8.1.6), encoded by WP_076458900.1.
- ATP + Cobinamide + H+ ⇌ Adenosyl cobinamide + Inorganic triphosphate in the cytosol. Cobinamide adenyltransferase (EC 2.5.1.17), encoded by WP_037485573.1.
- ATP + Cob(I)alamin + H+ ⇌ Adenosylcobalamin + Inorganic triphosphate in the cytosol. Cob(I)alamin adenosyltransferase (EC 2.5.1.17), encoded by WP_037485573.1.
- ATP + Cobinamide + H2O → Adenosyl cobinamide + Phosphate + Diphosphate in the cytosol. Cobinamide adenyltransferase, encoded by WP_037485573.1.
- ATP + Cob(I)alamin + H2O → Adenosylcobalamin + Phosphate + Diphosphate in the cytosol. Cob(I)alamin adenosyltransferase (EC 2.5.1.17), encoded by WP_037485573.1.
- GTP + H2O → Cyclic pyranopterin monophosphate + Diphosphate in the cytosol. Cyclic pyranopterin monophosphate synthase (EC 4.1.99.18), encoded by WP_037477076.1 and WP_037481968.1.
- Cyclic pyranopterin monophosphate + Cu2+ + 2 MoaD Protein with thiocarboxylate → 5 H+ + 2 MoaD Protein with carboxylate + Molybdopterin in the cytosol. Molybdopterin synthase, encoded by WP_037480401.1 and WP_037480404.1.
- ATP + H+ + MoaD Protein with carboxylate → MoaD Protein with bound AMP + Diphosphate in the cytosol. Molybdopterin synthase sulfurylase, encoded by WP_037479608.1 or WP_051631505.1.
- IscS with bound sulfur + MoaD Protein with bound AMP + NADH → AMP + IscS sulfur acceptor protein + MoaD Protein with thiocarboxylate + NAD+ in the cytosol. MoaD sulfuration (nadh, assumed), encoded by WP_037480401.1 and WP_037485701.1.
- L-Cysteine + IscS sulfur acceptor protein → L-Alanine + IscS with bound sulfur in the cytosol. ISC Cysteine desulfuration, encoded by WP_037485701.1 or WP_081838159.1.
- [2Fe-1S] desulfurated iron-sulfur cluster + IscS with bound sulfur + IscU scaffold protein → 4 H+ + IscS sulfur acceptor protein + IscU with bound [2Fe-2S] cluster in the cytosol. ISC [2Fe-2S] regeneration, encoded by WP_037485699.1 and WP_037485701.1.
- FADH2 + 2 Fe2+ + 2 IscS with bound sulfur + IscU with bound [2Fe-2S] cluster → FAD + 6 H+ + 2 IscS sulfur acceptor protein + IscU with two bound [2Fe-2S] clusters in the cytosol. ISC [2Fe-2S] Synthesis II, encoded by WP_037485699.1 and WP_037485701.1 and WP_051631837.1.
- FADH2 + 2 H+ + IscU with two bound [2Fe-2S] clusters → FAD + IscU with bound [4Fe-4S] cluster in the cytosol. ISC [4Fe-4S] Reduction, encoded by WP_037485699.1.
- 4 H+ + IscU with bound [4Fe-4S] cluster → [4Fe-4S] iron-sulfur cluster + IscU scaffold protein in the cytosol. ISC [4Fe-4S] Transfer, encoded by WP_037485698.1 and WP_037485699.1.
- [4Fe-4S] iron-sulfur cluster + 2 S-Adenosyl-L-methionine + H+ + NAD+ + Octanoate (protein bound) → [2Fe-2S] iron-sulfur cluster + 2 5'-Deoxyadenosine + 2 Fe2+ + Lipoate (protein bound) + 2 L-Methionine + NADH in the cytosol. Lipoate synthase, encoded by WP_037477294.1.
- [2Fe-2S] iron-sulfur cluster + S-Adenosyl-L-methionine + Dethiobiotin → [2Fe-1S] desulfurated iron-sulfur cluster + Biotin + 5'-Deoxyadenosine + H+ + L-Methionine in the cytosol. Biotin synthase, encoded by WP_076458900.1.
- 4 H+ + IscU with bound [2Fe-2S] cluster → [2Fe-2S] iron-sulfur cluster + IscU scaffold protein in the cytosol. ISC [2Fe-2S] Transfer, encoded by WP_037485698.1 and WP_037485699.1.
- ATP + H+ + Molybdopterin → Adenylated molybdopterin + Diphosphate in the cytosol. Molybdopterin adenylyltransferase (EC 2.7.7.75), encoded by WP_051632265.1.
- Molybdenum cofactor + Adenylated molybdopterin → AMP + Bis-molybdenum cofactor + Cu2+ in the cytosol. Bis-molybdenum cofactor synthase, encoded by WP_037479494.1.
- Bis-molybdenum cofactor + GTP + H+ → Bis-molybdopterin mono-guanine dinucleotide + Diphosphate in the cytosol. Bis-molybdopterin guanine dinucleotide synthase (single GDP), encoded by WP_037480259.1 or WP_037480398.1 or WP_051631772.1 or (WP_037480259.1 and WP_037480398.1).
- Bis-molybdopterin mono-guanine dinucleotide + GTP + H+ → Bis-molybdopterin guanine dinucleotide + Diphosphate in the cytosol. Bis-molybdopterin guanine dinucleotide synthase, encoded by WP_037480259.1 or WP_037480398.1 or WP_051631772.1 or (WP_037480259.1 and WP_037480398.1).
- 2 H+ + Molybdate + Adenylated molybdopterin → AMP + Cu2+ + H2O + Molybdenum cofactor in the cytosol. Molybdenum cofactor synthase, encoded by WP_037479494.1.
- D-Ribulose 5-phosphate → 3,4-dihydroxy-2-butanone 4-phosphate + Formate + H+ in the cytosol. 3,4-Dihydroxy-2-butanone-4-phosphate synthase (EC 4.1.99.12), encoded by WP_037478099.1 or WP_037481259.1 or WP_081838166.1.
- 4-(1-D-Ribitylamino)-5-aminouracil + 3,4-dihydroxy-2-butanone 4-phosphate → 6,7-Dimethyl-8-(1-D-ribityl)lumazine + 2 H2O + Phosphate in the cytosol. Riboflavin synthase (EC 2.5.1.78), encoded by WP_037478907.1 or WP_037481253.1.
- 2 6,7-Dimethyl-8-(1-D-ribityl)lumazine → 4-(1-D-Ribitylamino)-5-aminouracil + Riboflavin in the cytosol. Riboflavin synthase (EC 2.5.1.9), encoded by WP_037481253.1.
- H+ + NADPH + Riboflavin → NADP+ + Reduced riboflavin in the cytosol. Flavin reductase (EC 1.5.1.41), encoded by WP_037479338.1.
- H+ + NADH + Riboflavin → NAD+ + Reduced riboflavin in the cytosol. Flavin reductase (NAD) (EC 1.5.1.41), encoded by WP_037479338.1.
- ATP + Riboflavin → ADP + FMN + H+ in the cytosol. Riboflavin kinase (EC 2.7.1.26), encoded by WP_037479725.1.
- ATP + FMN + H+ → FAD + Diphosphate in the cytosol. FMN adenylyltransferase (EC 2.7.7.2), encoded by WP_037479725.1.
- FMN + H+ + NADH → Reduced FMN + NAD+ in the cytosol. FMN reductase (EC 1.5.1.42), encoded by WP_037479338.1 or WP_037483623.1.
- FMN + H+ + NADPH → Reduced FMN + NADP+ in the cytosol. FMN reductase (EC 1.5.1.39), encoded by WP_037479338.1.
- H+ + O-Succinylbenzoyl-CoA → 1,4-dihydroxy-2-napthoyl-CoA + H2O in the cytosol. 1,4-dihydroxy-2-napthoyl-CoA synthase, no gene assigned.
- 1,4-dihydroxy-2-napthoyl-CoA + H2O → CoA + 1,4-Dihydroxy-2-naphthoate + H+ in the cytosol. 1,4-dihydroxy-2-napthoyl-CoA thioesterase, encoded by WP_037481246.1.
- D-Erythrose 4-phosphate + H2O + NAD+ ⇌ 4-Phospho-D-erythronate + 2 H+ + NADH in the cytosol. Erythrose 4-phosphate dehydrogenase (EC 1.2.1.72), encoded by WP_037476934.1.
- 4-Phospho-D-erythronate + NAD+ ⇌ H+ + NADH + 2-Oxo-3-hydroxy-4-phosphobutanoate in the cytosol. Erythronate 4-phosphate (4per) dehydrogenase (EC 1.1.1.290), no gene assigned.
- FAD + H+ + NADH → FADH2 + NAD+ in the cytosol. FAD reductase (EC 1.5.1.45), encoded by WP_037479338.1.
- FADH2 + 2 Fe3+ → FAD + 2 Fe2+ + 2 H+ in the cytosol. Fe(III) reduction, encoded by WP_037479338.1.
- ATP + GDP → AMP + H+ + Guanosine 3',5'-bis(diphosphate) in the cytosol. GDP diphosphokinase (EC 2.7.6.5), encoded by WP_051632340.1 or WP_081838223.1.
- H2O + Guanosine 3',5'-bis(diphosphate) → GDP + Diphosphate in the cytosol. Guanosine-3',5'-bis(diphosphate) 3'-diphosphatase (EC 3.1.7.2), encoded by WP_081838223.1.
- GTP + H2O → 2-Amino-4-hydroxy-6-(erythro-1,2,3-trihydroxypropyl)dihydropteridine triphosphate + Formate + H+ in the cytosol. GTP cyclohydrolase I (EC 3.5.4.16), encoded by WP_037479578.1.
- 2-Amino-4-hydroxy-6-(erythro-1,2,3-trihydroxypropyl)dihydropteridine triphosphate + H2O → Dihydroneopterin monophosphate + H+ + Diphosphate in the cytosol. Dihydroneopterin triphosphate pyrophosphatase (EC 3.6.1.67), encoded by WP_037480215.1 or WP_037480578.1 or WP_037484066.1 or WP_051632132.1 or WP_081838238.1.
- Dihydroneopterin monophosphate + H2O → Dihydroneopterin + Phosphate in the cytosol. Dihydroneopterin monophosphate dephosphorylase (EC 3.6.1.-), encoded by WP_037484066.1 or WP_037485213.1 or WP_051632132.1 or WP_081837949.1 or WP_081838238.1.
- Dihydroneopterin ⇌ 6-hydroxymethyl dihydropterin + Glycolaldehyde in the cytosol. Dihydroneopterin aldolase reversible (EC 4.1.2.25), encoded by WP_051632072.1.
- 6-hydroxymethyl dihydropterin + ATP → 6-hydroxymethyl-dihydropterin pyrophosphate + AMP + H+ in the cytosol. 6-hydroxymethyl-dihydropterin pyrophosphokinase (EC 2.7.6.3), encoded by WP_051631664.1.
- GTP + 3 H2O → 2,5-Diamino-6-(ribosylamino)-4-(3H)-pyrimidinone 5'-phosphate + Formate + 2 H+ + Diphosphate in the cytosol. GTP cyclohydrolase II (25drapp) (EC 3.5.4.25), encoded by WP_037481259.1.
- 2,5-Diamino-6-(ribosylamino)-4-(3H)-pyrimidinone 5'-phosphate + H+ + H2O → 5-Amino-6-(5'-phosphoribosylamino)uracil + Ammonium in the cytosol. Diaminohydroxyphosphoribosylaminopryrimidine deaminase (25drapp) (EC 3.5.4.26), encoded by WP_037481408.1.
- 5-Amino-6-(5'-phosphoribosylamino)uracil + H+ + NADPH → 5-Amino-6-(5'-phosphoribitylamino)uracil + NADP+ in the cytosol. 5-amino-6-(5-phosphoribosylamino)uracil reductase (EC 1.1.1.193), encoded by WP_037481408.1.
- 5-Amino-6-(5'-phosphoribitylamino)uracil + H2O → 4-(1-D-Ribitylamino)-5-aminouracil + Phosphate in the cytosol. Pyrimidine phosphatase (EC 3.1.3.-), encoded by WP_051631925.1.
- ATP + GTP → AMP + Guanosine 3'-diphosphate 5'-triphosphate + H+ in the cytosol. GTP diphosphokinase (EC 2.7.6.5), encoded by WP_051632340.1.
- Guanosine 3'-diphosphate 5'-triphosphate + H2O → GTP + Diphosphate in the cytosol. Guanosine 3'-diphosphate 5'-triphosphate 3'-diphosphatase (EC 3.1.7.2), encoded by WP_081838223.1.
- Guanosine 3'-diphosphate 5'-triphosphate + H2O → H+ + Phosphate + Guanosine 3',5'-bis(diphosphate) in the cytosol. Guanosine-5'-triphosphate,3'-diphosphate diphosphatase (EC 3.6.1.40), encoded by WP_051631455.1.
- 4-Methyl-5-(2-hydroxyethyl)-thiazole + ATP → 4-Methyl-5-(2-phosphoethyl)-thiazole + ADP + H+ in the cytosol. Hydroxyethylthiazole kinase (EC 2.7.1.50), no gene assigned.
- 4-Amino-5-hydroxymethyl-2-methylpyrimidine + ATP → 4-Amino-2-methyl-5-phosphomethylpyrimidine + ADP + H+ in the cytosol. Hydroxymethylpyrimidine kinase (ATP) (EC 2.7.1.49), encoded by WP_037479663.1 or WP_037480975.1.
- Chorismate ⇌ Isochorismate in the cytosol. Isochorismate synthase (EC 5.4.4.2), no gene assigned.
- H2O + Isochorismate → 2,3-Dihydro-2,3-dihydroxybenzoate + Pyruvate in the cytosol. Isochorismatase (EC 3.3.2.1), no gene assigned.
- 2,3-Dihydro-2,3-dihydroxybenzoate + NAD+ ⇌ 2,3-Dihydroxybenzoate + H+ + NADH in the cytosol. 2,3-dihydro-2,3-dihydroxybenzoate dehydrogenase (EC 1.3.1.28), encoded by WP_037477261.1.
- 2,3-Dihydroxybenzoate + ATP + H+ → (2,3-Dihydroxybenzoyl)adenylate + Diphosphate in the cytosol. 2,3-dihydroxybenzoate adenylate synthase (EC 2.7.7.58), encoded by WP_037485157.1.
- 3 (2,3-Dihydroxybenzoyl)adenylate + 3 L-seryl-AMP → 6 AMP + Enterochelin + 6 H+ in the cytosol. Enterochelin synthase, no gene assigned.
- H+ + Octanoyl-ACP (n-C8:0ACP) → Acyl carrier protein + Octanoate (protein bound) in the cytosol. Lipoyl(octanoyl) transferase, encoded by WP_081837894.1.
- 3-Methyl-2-oxobutanoate + H2O + 5,10-Methylenetetrahydrofolate → 2-Dehydropantoate + 5,6,7,8-Tetrahydrofolate in the cytosol. 3-methyl-2-oxobutanoate hydroxymethyltransferase (EC 2.1.2.11), encoded by WP_037485385.1.
- 2-Dehydropantoate + H+ + NADPH → NADP+ + (R)-Pantoate in the cytosol. 2-dehydropantoate 2-reductase (EC 1.1.1.169), encoded by WP_037484349.1.
- H2O + NAD+ → AMP + 2 H+ + NMN in the cytosol. NAD diphosphatase (EC 3.6.1.9), encoded by WP_037484493.1.
- ATP + H+ + NMN → NAD+ + Diphosphate in the cytosol. Nicotinamide-nucleotide adenylyltransferase (EC 2.7.7.18), encoded by WP_051631636.1.
- ATP + NAD+ → ADP + H+ + NADP+ in the cytosol. NAD kinase (EC 2.7.1.23), encoded by WP_037485815.1.
- H2O + NAD+ → ADPribose + H+ + Nicotinamide in the cytosol. NAD nucleosidase (EC 3.5.1.-), no gene assigned.
- H2O + Nicotinamide → Nicotinate + Ammonium in the cytosol. Nicotinamidase (EC 3.5.1.19), encoded by WP_037484943.1.
- ATP + H2O + Nicotinate + 5-Phospho-alpha-D-ribose 1-diphosphate → ADP + Nicotinate D-ribonucleotide + Phosphate + Diphosphate in the cytosol. Nicotinic acid mononucleotide pyrophosphorylase (EC 6.3.4.21), encoded by WP_081838043.1.
- ATP + Deamino-NAD+ + Ammonium → AMP + H+ + NAD+ + Diphosphate in the cytosol. NAD synthase (nh3) (EC 6.3.1.5), encoded by WP_037481618.1.
- H2O + NMN → Phosphate + N Ribosylnicotinamide C11H15N2O5 in the extracellular space. Nmn hydrolysis (EC 3.1.3.5), encoded by WP_037482484.1.
- ATP + Pyridoxal → ADP + H+ + Pyridoxal 5'-phosphate in the cytosol. Pyridoxal kinase (EC 2.7.1.35), no gene assigned.
- ATP + N Ribosylnicotinamide C11H15N2O5 → ADP + H+ + NMN in the cytosol. Ribosylnicotinamide kinase (EC 2.7.1.22), encoded by WP_051631587.1.
- ATP + H+ + L-Serine ⇌ Diphosphate + L-seryl-AMP in the cytosol. (L-seryl)adenylate synthase, encoded by WP_051631568.1.